# Protein degradation > peptidase families > metallopeptidase activities > carboxypeptidase activities > SOL carboxypeptidase

Organism: Cyanidioschyzon merolae
Source: MapMan bin assignment (Mercator4 X4, Ensembl Plants 39)

Genes assigned to this bin (1):
- CYME_CMH174C (hypothetical protein)

Identifier: 19.5.5.7.2
Parent bin: Protein degradation > peptidase families > metallopeptidase activities > carboxypeptidase activities
